# Protein homeostasis > ubiquitin-proteasome system > ubiquitin-fold protein conjugation > SUMO conjugation (sumoylation) > SUMO activating E1 heterodimer > large component SAE2

Organism: Physcomitrium patens
Source: MapMan bin assignment (MapMan store resource 542)

Genes assigned to this bin (2):
- pp3c16_16590v3.1
- pp3c27_1900v3.1

Identifier: 19.2.2.2.2.2
Parent bin: Protein homeostasis > ubiquitin-proteasome system > ubiquitin-fold protein conjugation > SUMO conjugation (sumoylation) > SUMO activating E1 heterodimer
